Organism: Marchantia polymorpha
Source: MapMan bin assignment (MapMan store resource 538)

CHD1-type factor (1):
mapoly0005s0060

CHD3-type factor (2):
mapoly0010s0012, mapoly0162s0017

MapMan bin: Chromatin organisation > nucleosome remodeling > CHD chromatin remodeling activities
Identifier: 12.4.7
Parent bin: Chromatin organisation > nucleosome remodeling
Child terms with annotated genes: Chromatin organisation > nucleosome remodeling > CHD chromatin remodeling activities > CHD1-type chromatin remodeling factor (CHR5) (1); Chromatin organisation > nucleosome remodeling > CHD chromatin remodeling activities > CHD3-type chromatin remodeling factor (PKL/PKR) (2)
